Histidine metabolism in Micromonospora echinospora DSM 43816
Subsystem of EMBL GEMs Micromonospora echinospora DSM 43816, a genome-scale metabolic model of Micromonospora echinospora DSM 43816. It holds 16 reactions and 19 genes.
The model file names no subsystems; reactions are grouped by the subsystem or pathway that their identifiers have in BiGG, VMH, KEGG or MetaCyc, so a group may be only a fragment of its pathway.

1. Allantoate amidinohydrolase  reversible (ALLTAHr), EC 3.5.3.4
   Allantoate + H2O ⇌ (-)-Ureidoglycolate + Urea  (cytosol)
   Genes: WP_088984063.1 or WP_088985262.1

2. Phosphoribosylpyrophosphate synthetase (PRPPS), EC 2.7.6.1
   ATP + Alpha-D-Ribose 5-phosphate ⇌ AMP + H+ + 5-Phospho-alpha-D-ribose 1-diphosphate  (cytosol)
   Genes: WP_088980780.1

3. ATP phosphoribosyltransferase (ATPPRT), EC 2.4.2.17
   ATP + 5-Phospho-alpha-D-ribose 1-diphosphate → Diphosphate + 1-(5-Phosphoribosyl)-ATP  (cytosol)
   Genes: WP_088985986.1

4. Phosphoribosyl-ATP pyrophosphatase (PRATPP), EC 3.6.1.31
   H2O + 1-(5-Phosphoribosyl)-ATP → H+ + Diphosphate + 1-(5-Phosphoribosyl)-AMP  (cytosol)
   Genes: WP_088984924.1

5. Phosphoribosyl-AMP cyclohydrolase (PRAMPC), EC 3.5.4.19
   H2O + 1-(5-Phosphoribosyl)-AMP → 1-(5-Phosphoribosyl)-5-[(5-phosphoribosylamino)methylideneamino]imidazole-4-carboxamide  (cytosol)
   Genes: WP_088982933.1

6. 1-(5-phosphoribosyl)-5-[(5-phosphoribosylamino)methylideneamino)imidazole-4-carboxamide isomerase (PRMICI), EC 5.3.1.16
   1-(5-Phosphoribosyl)-5-[(5-phosphoribosylamino)methylideneamino]imidazole-4-carboxamide ⇌ 5-[(5-phospho-1-deoxyribulos-1-ylamino)methylideneamino]-1-(5-phosphoribosyl)imidazole-4-carboxamide  (cytosol)
   Genes: WP_088982919.1

7. Imidazole-glycerol-3-phosphate synthase (IG3PS), EC 4.1.3.-
   L-Glutamine + 5-[(5-phospho-1-deoxyribulos-1-ylamino)methylideneamino]-1-(5-phosphoribosyl)imidazole-4-carboxamide → 5-Amino-1-(5-Phospho-D-ribosyl)imidazole-4-carboxamide + D-erythro-1-(Imidazol-4-yl)glycerol 3-phosphate + L-Glutamate + H+  (cytosol)
   Genes: WP_088982922.1

8. Imidazoleglycerol-phosphate dehydratase (IGPDH), EC 4.2.1.19
   D-erythro-1-(Imidazol-4-yl)glycerol 3-phosphate → H2O + 3-(Imidazol-4-yl)-2-oxopropyl phosphate  (cytosol)
   Genes: WP_088982917.1

9. Histidinol-phosphate transaminase (HSTPT), EC 2.6.1.9
   L-Glutamate + 3-(Imidazol-4-yl)-2-oxopropyl phosphate → 2-Oxoglutarate + L-Histidinol phosphate  (cytosol)
   Genes: WP_088981793.1 or WP_088982472.1 or WP_088985675.1

10. Histidinol-phosphatase (HISTP), EC 3.1.3.15
   H2O + L-Histidinol phosphate → L-Histidinol + Phosphate  (cytosol)
   Genes: WP_088980443.1

11. Histidinol dehydrogenase (HISTD), EC 1.1.1.23
   H2O + L-Histidinol + 2 NAD+ → 3 H+ + L-Histidine + 2 NADH  (cytosol)
   Genes: WP_088982916.1

12. Histidase r (HISDr), EC 4.3.1.3
   L-Histidine → Ammonium + Urocanate  (cytosol)
   Genes: WP_088980389.1 or WP_088984355.1

13. Urocanase (URCN), EC 4.2.1.49
   H2O + Urocanate → 4-Imidazolone-5-propanoate  (cytosol)
   Genes: WP_088980386.1

14. Imidazolonepropionase (IZPN), EC 3.5.2.7
   H2O + 4-Imidazolone-5-propanoate → H+ + N-Formimidoyl-L-glutamate  (cytosol)
   Genes: WP_088980388.1

15. FORGLUIH, EC 3.5.3.13
   2 H+ + H2O + N-Formimidoyl-L-glutamate → Ammonia + N-Formyl-L-glutamate  (cytosol)
   Genes: WP_088980387.1

16. N-Formyl-L-glutamate amidohydrolase (NFORGLUAH), EC 3.5.1.68
   H2O + N-Formyl-L-glutamate → Formate + L-Glutamate + 2 H+  (cytosol)

Genes: WP_088984063.1, WP_088985262.1, WP_088985986.1, WP_088980387.1, WP_088980389.1, WP_088984355.1, WP_088982916.1, WP_088980443.1, WP_088981793.1, WP_088982472.1, WP_088985675.1, WP_088982922.1, WP_088982917.1, WP_088980388.1, WP_088982933.1, WP_088984924.1, WP_088982919.1, WP_088980780.1, WP_088980386.1